Protein modification > phosphorylation > TKL protein kinase superfamily > LRR-XIII protein kinase families > protein kinase (LRR-XIIIb)
Lonicera japonica, MapMan bin assignment (PLAZA 5.0)

Identifier: 18.4.1.13.2
Parent bin: Protein modification > phosphorylation > TKL protein kinase superfamily > LRR-XIII protein kinase families

Genes assigned to this bin (1):
- Lj1C985G13
